# Nucleotide excision repair - Heyndrickxia sporothermodurans
KEGG pathway hspo03420
Organism: Heyndrickxia sporothermodurans (Prokaryotes > Bacteria > Bacilli > Heyndrickxia)
Genes are placed on KEGG's reference pathway by orthology. The organism may not use every step.
Only part of this genome's gene assignments is listed here.
Class: Genetic Information Processing > Replication and repair

[Genes]
  ligA (JGZ69_05175): DNA ligase (NAD+) [K01972; EC 6.5.1.2]
  polA (JGZ69_14935): DNA polymerase I [K02335; EC 2.7.7.7]
  uvrA (JGZ69_11875): excinuclease ABC subunit A [K03701]
  uvrB (JGZ69_11870): excinuclease ABC subunit B [K03702]
  uvrC (JGZ69_15110): excinuclease ABC subunit C [K03703]
  mfd (JGZ69_07925): transcription-repair coupling factor (superfamily II helicase) [K03723; EC 5.6.2.4]
